Organism: Maribacter hydrothermalis. Proteins placed by automatic annotation (unreviewed entries).

Sub-pathway: D-glyceraldehyde 3-phosphate and glycerone phosphate from D-glucose
Step 2 of 4: glucose-6-phosphate isomerase (EC 5.3.1.9). Genes: pgi (A9200_06910, A0A1B7Z3T8)
  alpha-D-glucose 6-phosphate = beta-D-fructose 6-phosphate [RHEA:11816]
Step 3 of 4: diphosphate--fructose-6-phosphate 1-phosphotransferase (EC 2.7.1.90). Genes: A9200_11675 (A0A1B7YXK7)
  beta-D-fructose 6-phosphate + diphosphate = beta-D-fructose 1,6-bisphosphate + phosphate + H(+) [RHEA:13613]
Step 3 of 4: 6-phosphofructokinase (EC 2.7.1.11). Genes: pfkA (A9200_13425, A0A1B7ZD97)
  beta-D-fructose 6-phosphate + ATP = beta-D-fructose 1,6-bisphosphate + ADP + H(+) [RHEA:16109]
Step 4 of 4: fructose-bisphosphate aldolase (EC 4.1.2.13). Genes: A9200_13065 (A0A1B7ZEA7)
  beta-D-fructose 1,6-bisphosphate = D-glyceraldehyde 3-phosphate + dihydroxyacetone phosphate [RHEA:14729]

Sub-pathway: D-glyceraldehyde 3-phosphate from glycerone phosphate
Step 1 of 1: triose-phosphate isomerase (EC 5.3.1.1). Genes: tpiA (A9200_08595, A0A1B7Z180)
  D-glyceraldehyde 3-phosphate = dihydroxyacetone phosphate [RHEA:18585]

Sub-pathway: pyruvate from D-glyceraldehyde 3-phosphate
Step 2 of 5: phosphoglycerate kinase (EC 2.7.2.3). Genes: pgk (A9200_00040, A0A1B7ZE20)
  (2R)-3-phosphoglycerate + ATP = (2R)-3-phospho-glyceroyl phosphate + ADP [RHEA:14801]
Step 3 of 5: phosphoglycerate mutase (2,3-diphosphoglycerate-dependent) (EC 5.4.2.11); phosphoglycerate mutase (2,3-diphosphoglycerate-independent) (EC 5.4.2.12). Genes: gpmI (A9200_13190, A0A1B7ZE06)
  (2R)-2-phosphoglycerate = (2R)-3-phosphoglycerate [RHEA:15901]
Step 4 of 5: phosphopyruvate hydratase (EC 4.2.1.11). Genes: eno (A9200_15470, A0A1B7ZCE1)
  (2R)-2-phosphoglycerate = phosphoenolpyruvate + H2O [RHEA:10164]
Step 5 of 5: pyruvate kinase (EC 2.7.1.40). Genes: A9200_07330 (A0A1B7Z465), A9200_03140 (A0A1B7ZFR5)
  pyruvate + ATP = phosphoenolpyruvate + ADP + H(+) [RHEA:18157]

Not placed at a step:
Other members. Genes: A9200_13330 (A0A1B7ZDL3)

Pathway: glycolysis (carbohydrate degradation) in Maribacter hydrothermalis.
